3-deoxy-D-manno-octulosonate biosynthesis in Pontibacter akesuensis

Class: Carbohydrate biosynthesis. Proteins placed by automatic annotation (unreviewed entries).

Sub-pathway: 3-deoxy-D-manno-octulosonate from D-ribulose 5-phosphate
Step 2 of 3: 3-deoxy-8-phosphooctulonate synthase (EC 2.5.1.55). Genes: SAMN04487941_0865 (A0A1I7GAM4)
  D-arabinose 5-phosphate + phosphoenolpyruvate + H2O = 3-deoxy-alpha-D-manno-2-octulosonate-8-phosphate + phosphate [RHEA:14053]
